Malonyl-CoA biosynthesis in Pseudidiomarina piscicola

Class: Lipid metabolism. Proteins placed by automatic annotation (unreviewed entries).

Sub-pathway: malonyl-CoA from acetyl-CoA
Step 1 of 1: biotin carboxylase (EC 6.3.4.14). Genes: accC (PSI9734_02150, A0A6S6WVQ5)
  N(6)-biotinyl-L-lysyl-[protein] + hydrogencarbonate + ATP = N(6)-carboxybiotinyl-L-lysyl-[protein] + ADP + phosphate + H(+) [RHEA:13501]
Step 1 of 1: acetyl-CoA carboxytransferase (EC 2.1.3.15). Genes: accD (PSI9734_00099, A0A6S6WJH0), accA (PSI9734_00888, A0A6S6WL79)
  N(6)-carboxybiotinyl-L-lysyl-[protein] + acetyl-CoA = N(6)-biotinyl-L-lysyl-[protein] + malonyl-CoA [RHEA:54728]
